Organism: Pisum sativum
Source: MapMan bin assignment (PLAZA 5.0)

Genes assigned to this bin (1):
- Psat6g027040

MapMan bin: RNA processing > pre-mRNA splicing > spliceosome-associated non-snRNP MOS4-associated complex (MAC) > associated components > component SKIP/MAC6
Identifier: 16.2.5.2.2
Parent bin: RNA processing > pre-mRNA splicing > spliceosome-associated non-snRNP MOS4-associated complex (MAC) > associated components
